Organism: Heterobasidion irregulare TC 32-1. Proteins placed by automatic annotation (unreviewed entries).

Sub-pathway: L-glutamate 5-semialdehyde from L-glutamate
Step 2 of 2: glutamate-5-semialdehyde dehydrogenase (EC 1.2.1.41). Genes: HETIRDRAFT_64127 (W4JZB1)
  L-glutamate 5-semialdehyde + phosphate + NADP(+) = L-glutamyl 5-phosphate + NADPH + H(+) [RHEA:19541]

Sub-pathway: L-glutamate 5-semialdehyde from L-ornithine
Step 1 of 1: ornithine aminotransferase (EC 2.6.1.13). Genes: HETIRDRAFT_477620 (W4K4P4)
  a 2-oxocarboxylate + L-ornithine = L-glutamate 5-semialdehyde + an L-alpha-amino acid [RHEA:13877]

Sub-pathway: L-proline from L-glutamate 5-semialdehyde
Step 1 of 1: pyrroline-5-carboxylate reductase (EC 1.5.1.2). Genes: HETIRDRAFT_309150 (W4KJX4)
  L-proline + NADP(+) = (S)-1-pyrroline-5-carboxylate + NADPH + 2 H(+) [RHEA:14109]

Pathway: L-proline biosynthesis (amino-acid biosynthesis) in Heterobasidion irregulare TC 32-1.
